Butanoate metabolism in Providencia rettgeri Dmel1
Subsystem of AGORA2 Providencia rettgeri Dmel1, a genome-scale metabolic model of Providencia rettgeri Dmel1, version 2.01. It holds 11 reactions and 11 genes.
Reactions are grouped by the subsystem they have in other AGORA2 strains.

1. acyl-CoA dehydrogenase (butanoyl-CoA), EC 1.3.8.1
   crotonoyl-CoA(4-) + H+ + NADH <=> Butanoyl-CoA + NAD+  (cytoplasm)
   Genes: OOC_RS05270 or OOC_RS17100 or I6L80_RS19345 [WP_004908169.1]
   MetaNetX MNXR410

2. Acetyl-CoA:butyrate-CoA transferase, reversible, EC 2.8.3.8
   Acetate + Butanoyl-CoA <=> Acetyl-CoA + Butyrate  (cytoplasm)
   Genes: OOC_RS04105 and unknown gene
   MetaNetX MNXR980

3. (E)-Glutaconate CoA-transferase (2-hydroxyglutarate), EC 2.8.3.12
   2-hydroxyglutarate + Acetyl-CoA + H+ <=> 2-hydroxyglutaryl-CoA + Acetate  (cytoplasm)
   Genes: WP_004906834.1 or frc [WP_004906829.1]

4. Acetyl-CoA:acetoacetyl-CoA transferase, reversible, EC 2.8.3.8
   Acetoacetyl-CoA + Acetate <=> Acetoacetate + Acetyl-CoA  (cytoplasm)
   Genes: unknown gene and OOC_RS04105
   MetaNetX MNXR340

5. (E)-Glutaconate CoA-transferase
   Acetyl-CoA + Glutaconic acid + H+ <=> Acetate + Glutaconoyl-CoA  (cytoplasm)
   Genes: frc [WP_004906829.1] or WP_004906834.1

6. acyl-CoA dehydrogenase (hexanoyl-CoA), EC 1.3.8.1
   H+ + trans-Hex-2-enoyl-CoA + NADH <=> Hexanoyl-CoA (n-C6:0CoA) + NAD+  (cytoplasm)
   Genes: OOC_RS05270 or OOC_RS17100
   MetaNetX MNXR413

7. malate decarboxylating oxidoreductase (decarboxylating), EC 1.1.1.83
   D-Malate + NAD+ => CO2 + NADH + Pyruvate  (cytoplasm)
   Genes: OOC_RS18485 and OOC_RS18485
   MetaNetX MNXR3382

8. acetoacetyl-CoA reductase reversible
   Acetoacetyl-CoA + H+ + NADPH => (S)-3-hydroxybutanoyl-CoA(4-) + NADP+  (cytoplasm)
   Genes: OOC_RS15175 or OOC_RS15175

9. (S,S)-Butane-2,3-diol:NAD+ oxidoreductase, EC 1.1.1.76
   (S,S)-2,3-Butanediol + NAD+ <=> (S)-Acetoin + H+ + NADH  (cytoplasm)
   Genes: OOC_RS15515
   MetaNetX MNXR7182

10. succinate-semialdehyde dehydrogenase (NAD), reversible, EC 1.2.1.16, 1.2.1.24
   H2O + NAD+ + Succinic semialdehyde <=> 2 H+ + NADH + Succinate  (cytoplasm)
   Genes: I6L80_RS08215 [WP_004913311.1]
   MetaNetX MNXR4909

11. succinate-semialdehyde dehydrogenase (NADP), reversible, EC 1.2.1.16
   H2O + NADP+ + Succinic semialdehyde <=> 2 H+ + NADPH + Succinate  (cytoplasm)
   Genes: OOC_RS18505
   MetaNetX MNXR4910